Solute transport > carrier-mediated transport > APC-type transporter superfamily > aromatic amino acid transporter *(HAAAP)
Solanum tuberosum, MapMan bin assignment (Mercator4 v7, UniTato)

Identifier: 24.2.3.8
Parent bin: Solute transport > carrier-mediated transport > APC-type transporter superfamily

Genes assigned to this bin (3):
- Soltu.DM.10G029610
- Soltu.DM.11G025200
- Soltu.DM.04G018620
